One subsystem of AGORA2 Prevotella nanceiensis DSM 19126, a genome-scale metabolic model of Prevotella nanceiensis DSM 19126, version 2.01: 10 reactions and 12 genes.
Reactions are grouped by the subsystem they have in other AGORA2 strains.

1. 3-deoxy-D-arabino-heptulosonate 7-phosphate synthetase, EC 4.1.2.15
   D-Erythrose 4-phosphate + H2O + Phosphoenolpyruvate => 2-Dehydro-3-deoxy-D-arabino-heptonate 7-phosphate + phosphate  (cytoplasm)
   Genes: g.29667.CDS.1978 and unknown genes
   MetaNetX MNXR1486

2. 3-dehydroquinate synthase, EC 4.2.3.4
   2-Dehydro-3-deoxy-D-arabino-heptonate 7-phosphate => 3-Dehydroquinate + phosphate  (cytoplasm)
   Genes: g.29667.CDS.1496
   MetaNetX MNXR1594

3. 3-dehydroquinate dehydratase, irreversible, EC 4.2.1.10
   3-Dehydroquinate => 3-Dehydroshikimate + H2O  (cytoplasm)
   Genes: g.29667.CDS.568
   MetaNetX MNXR55233

4. shikimate dehydrogenase, EC 1.1.1.25
   3-Dehydroshikimate + H+ + NADPH <=> NADP+ + Shikimate  (cytoplasm)
   Genes: g.29667.CDS.241
   MetaNetX MNXR55917

5. shikimate kinase, EC 2.7.1.71
   ATP + Shikimate => ADP + H+ + Shikimate 5-phosphate  (cytoplasm)
   Genes: 1122988.3.1217_1.peg
   MetaNetX MNXR4842

6. 3-phosphoshikimate 1-carboxyvinyltransferase, EC 2.5.1.19
   Phosphoenolpyruvate + Shikimate 5-phosphate <=> 5-O-(1-Carboxyvinyl)-3-phosphoshikimate + phosphate  (cytoplasm)
   Genes: 1122988.3.1696.peg
   MetaNetX MNXR4464

7. chorismate synthase, EC 4.2.3.5
   5-O-(1-Carboxyvinyl)-3-phosphoshikimate => chorismate + phosphate  (cytoplasm)
   Genes: 1122988.3.1274_9.peg
   MetaNetX MNXR1160

8. chorismate mutase, EC 5.4.99.5
   chorismate => Prephenate  (cytoplasm)
   Genes: 1122988.3.2082_10.peg
   MetaNetX MNXR1159

9. L-arogenate:2-oxoglutarate aminotransferase, EC 2.6.1.57
   L-Arogenate + Oxaloacetate <=> L-aspartate + Prephenate  (cytoplasm)
   Genes: 1122988.3.1664_21.peg or 1122988.3.54_21.peg or 1122988.3.553_20.peg or 1122988.3.764_20.peg
   MetaNetX MNXR8691

10. Phenylalanine Transaminase, EC 2.6.1.1, 2.6.1.42, 2.6.1.5, 2.6.1.57, 2.6.1.58, 2.6.1.9
   2-Oxoglutarate + L-phenylalanine <=> L-glutamate + keto-phenylpyruvate  (cytoplasm)
   Genes: 1122988.3.1664_21.peg or 1122988.3.54_21.peg or 1122988.3.553_20.peg or 1122988.3.764_20.peg
   Rhea 25155; KEGG R00694; MetaNetX MNXR102631

Subsystem: Phenylalanine metabolism